Exopolysaccharide biosynthesis - Flavobacterium bizetiae
KEGG pathway fbi00543
Organism: Flavobacterium bizetiae (Prokaryotes > Bacteria > Bacteroidota > Flavobacterium)
Genes are placed on KEGG's reference pathway by orthology. The organism may not use every step.
Class: Metabolism > Glycan biosynthesis and metabolism

## Genes
* L0669_01535: MBOAT family protein [K19294]
* L0669_19730: glycosyltransferase family 2 protein [K11936; EC 2.4.1.-]
* L0669_12960: serine acetyltransferase [K00640; EC 2.3.1.30]
* L0669_21045: serine acetyltransferase [K00640; EC 2.3.1.30]
